Pathway: Novobiocin biosynthesis - Corynebacterium stationis
KEGG pathway csta00401
Organism: Corynebacterium stationis (Prokaryotes > Bacteria > Actinomycetota > Corynebacterium)
Genes are placed on KEGG's reference pathway by orthology. The organism may not use every step.
Class: Metabolism > Biosynthesis of other secondary metabolites

[Reactions]
  L-Tyrosine <=> 3-(4-Hydroxyphenyl)pyruvate. L-Tyrosine + 2-Oxoglutarate <=> 3-(4-Hydroxyphenyl)pyruvate + L-Glutamate (R00734, EC 2.6.1.9). Catalysed by histidinol-phosphate aminotransferase: CSTAT_12925, CSTAT_05035.
  Prephenate => 3-(4-Hydroxyphenyl)pyruvate. Prephenate + NAD+ <=> 3-(4-Hydroxyphenyl)pyruvate + CO2 + NADH + H+ (R01728, EC 1.3.1.12). Catalysed by prephenate dehydrogenase: CSTAT_01290.
